Polyketide sugar unit biosynthesis - Methylobacterium sp. 4-46
KEGG pathway met00523
Organism: Methylobacterium sp. 4-46 (Prokaryotes > Bacteria > Alphaproteobacteria > Methylobacterium)
Derived from the reference map by orthology, which does not show that the pathway is active here.
Class: Metabolism > Metabolism of terpenoids and polyketides

dTDP-L-Rha biosynthesis, Glc-1P => dTDP-L-Rha (module M00793, complete in this genome):
Step 1: D-Glucose 1-phosphate => dTDP-glucose. dTTP + D-Glucose 1-phosphate <=> Diphosphate + dTDP-glucose (R02328, EC 2.7.7.24). Catalysed by glucose-1-phosphate thymidylyltransferase: M446_1450, M446_5838.
Step 2: dTDP-glucose => dTDP-4-oxo-6-deoxy-D-glucose. dTDP-glucose <=> dTDP-4-oxo-6-deoxy-D-glucose + H2O (R06513, EC 4.2.1.46). Catalysed by dTDP-glucose 4,6-dehydratase: M446_5836.
Step 3: dTDP-4-oxo-6-deoxy-D-glucose <=> dTDP-4-dehydro-beta-L-rhamnose (R06514, EC 5.1.3.13). Catalysed by dTDP-4-dehydrorhamnose 3,5-epimerase: M446_4988, M446_5835.
Step 4: dTDP-4-dehydro-beta-L-rhamnose => dTDP-L-rhamnose. dTDP-L-rhamnose + NADP+ <=> dTDP-4-dehydro-beta-L-rhamnose + NADPH + H+ (R02777, EC 1.1.1.133). Catalysed by dTDP-4-dehydrorhamnose reductase: M446_5837.

Further reactions:
  dTDP-6-deoxy-beta-L-talose <=> dTDP-L-rhamnose (R10279, EC 5.1.3.25). Catalysed by dTDP-L-rhamnose 4-epimerase: M446_2078.

Other genes on the map:
  M446_5713: dTDP-4-dehydrorhamnose reductase

Modules complete in this genome:
  dTDP-L-Rha biosynthesis, Glc-1P => dTDP-L-Rha (M00793)
